Reactions with no subsystem in Aliivibrio finisterrensis (part 2 of 2)
Subsystem of Aliivibrio_finisterrensis_MAG_01__testmultiplegenomes_RAST_fbamodel_SEED_model (TheMEMOLab/SalmonMicrobialGenomeAtlas_SMGA), a genome-scale metabolic model of Aliivibrio finisterrensis. It holds 220 reactions and 119 genes.

111. O3 acetyl L serine thiosulfate 2 amino 2 carboxyethyltransferase reducing L cysteine forming, EC 2.5.1.47, 2.5.1.49
   H2S2O3 + O-Acetyl-L-serine + trdrd → Acetate + H+ + Sulfite + L-Cysteine + trdox  (cytosol_0)
   Genes: Aliivibrio_finisterrensis_MAG_01__testmultiplegenomes.RAST.CDS.1553

112. Phosphatidylserine decarboxylase (n-C14:0), EC 4.1.1.65
   2 H+ + phosphatidylserine ditetradecanoyl → CO2 + phosphatidylethanolamine ditetradecanoyl  (cytosol_0)
   Genes: Aliivibrio_finisterrensis_MAG_01__testmultiplegenomes.RAST.CDS.99

113. 7-methyl-3-hydroxy-octanoyl-ACP hydro-lyase, EC 4.2.1.0
   7-methyl-3-hydroxy-octanoyl-ACP ⇌ H2O + 7-methyl-trans-oct-2-enoyl-ACP  (cytosol_0)
   Genes: Aliivibrio_finisterrensis_MAG_01__testmultiplegenomes.RAST.CDS.821

114. UTP pyruvate 2 O phosphotransferase, EC 2.7.1.40
   Pyruvate + UTP → UDP + Phosphoenolpyruvate + H+  (cytosol_0)
   Genes: Aliivibrio_finisterrensis_MAG_01__testmultiplegenomes.RAST.CDS.1363

115. ATP L selenomethione S adenosyltransferase, EC 2.5.1.6
   H2O + ATP + Selenomethionine → Phosphate + PPi + H+ + Se-Adenosylselenomethionine  (cytosol_0)
   Genes: Aliivibrio_finisterrensis_MAG_01__testmultiplegenomes.RAST.CDS.939

116. NAD kinase (dTTP), EC 2.7.1.23
   NAD + TTP → NADP + H+ + dTDP  (cytosol_0)
   Genes: Aliivibrio_finisterrensis_MAG_01__testmultiplegenomes.RAST.CDS.1314 or Aliivibrio_finisterrensis_MAG_01__testmultiplegenomes.RAST.CDS.386

117. methionyl aminopeptidase
   H2O + gly-pro-L → Glycine + L-Proline  (cytosol_0)
   Genes: Aliivibrio_finisterrensis_MAG_01__testmultiplegenomes.RAST.CDS.809 or Aliivibrio_finisterrensis_MAG_01__testmultiplegenomes.RAST.CDS.327

118. phosphatidylglycerol phosphate phosphatase (n-C16:1), EC 3.1.3.27
   H2O + Phosphatidylglycerophosphate dihexadec-9-enoyl → Phosphate + H+ + Phosphatidylglycerol dihexadec-9-enoyl  (cytosol_0)
   Genes: Aliivibrio_finisterrensis_MAG_01__testmultiplegenomes.RAST.CDS.891

119. FACOAL150(anteiso), EC 6.2.1.3
   ATP + CoA + fa4 → PPi + AMP + fa4coa  (cytosol_0)
   Genes: Aliivibrio_finisterrensis_MAG_01__testmultiplegenomes.RAST.CDS.644 or Aliivibrio_finisterrensis_MAG_01__testmultiplegenomes.RAST.CDS.1369 or Aliivibrio_finisterrensis_MAG_01__testmultiplegenomes.RAST.CDS.1524 or Aliivibrio_finisterrensis_MAG_01__testmultiplegenomes.RAST.CDS.1361

120. isotetradecanoyl-phosphatidate cytidylyltransferase, EC 2.7.7.41
   CTP + 1,2-diisotetradecanoyl-sn-glycerol 3-phosphate → PPi + H+ + CDP-1,2-diisotetradecanoylglycerol  (cytosol_0)
   Genes: Aliivibrio_finisterrensis_MAG_01__testmultiplegenomes.RAST.CDS.815

121. 11-methyl-3-hydroxy-dodecanoyl-ACP hydro-lyase, EC 4.2.1.0
   11-methyl-3-hydroxy-dodecanoyl-ACP ⇌ H2O + 11-methyl-trans-dodec-2-enoyl-ACP  (cytosol_0)
   Genes: Aliivibrio_finisterrensis_MAG_01__testmultiplegenomes.RAST.CDS.821

122. guanylate kinase (GMP:dATP)
   H+ + dATP + GMP ⇌ GDP + dADP  (cytosol_0)
   Genes: Aliivibrio_finisterrensis_MAG_01__testmultiplegenomes.RAST.CDS.33

123. isohexadecanoyl-phosphatidylserine decarboxylase, EC 4.1.1.65
   2 H+ + Diisohexadecanoylphosphatidylserine → CO2 + Diisohexadecanoylphosphatidylethanolamine  (cytosol_0)
   Genes: Aliivibrio_finisterrensis_MAG_01__testmultiplegenomes.RAST.CDS.99

124. RNA transcription
   → RNA transcription  (cytosol_0)
   Genes: Aliivibrio_finisterrensis_MAG_01__testmultiplegenomes.RAST.CDS.1589 and Aliivibrio_finisterrensis_MAG_01__testmultiplegenomes.RAST.CDS.1190 and Aliivibrio_finisterrensis_MAG_01__testmultiplegenomes.RAST.CDS.781 and Aliivibrio_finisterrensis_MAG_01__testmultiplegenomes.RAST.CDS.317 and Aliivibrio_finisterrensis_MAG_01__testmultiplegenomes.RAST.CDS.199 and Aliivibrio_finisterrensis_MAG_01__testmultiplegenomes.RAST.CDS.781

125. 3-hydroxyacyl-[acyl-carrier-protein] dehydratase (n-C12:1), EC 4.2.1.61
   (R)-3-hydroxy-cis-dodec-5-enoyl-[acyl-carrier protein] ⇌ H2O + trans-3-cis-5-dodecenoyl-[acyl-carrier protein]  (cytosol_0)
   Genes: Aliivibrio_finisterrensis_MAG_01__testmultiplegenomes.RAST.CDS.821

126. murein D,D-carboxypeptidase (murein5p4p) (periplasm), EC 3.4.16.4
   H2O + two linked disacharide pentapeptide and tetrapeptide murein units (uncrosslinked, middle of chain) ⇌ D-Alanine + two linked disacharide tetrapeptide murein units (uncrosslinked, middle of chain)  (cytosol_0)
   Genes: Aliivibrio_finisterrensis_MAG_01__testmultiplegenomes.RAST.CDS.307 or Aliivibrio_finisterrensis_MAG_01__testmultiplegenomes.RAST.CDS.563

127. murein D,D-carboxypeptidase (murein5px4p) (periplasm), EC 3.4.16.4
   H2O + two disacharide linked murein units, pentapeptide crosslinked tetrapeptide (A2pm->D-ala) (middle of chain) ⇌ D-Alanine + two disacharide linked murein units, tetrapeptide corsslinked tetrapeptide (A2pm->D-ala) (middle of chain)  (cytosol_0)
   Genes: Aliivibrio_finisterrensis_MAG_01__testmultiplegenomes.RAST.CDS.563 or Aliivibrio_finisterrensis_MAG_01__testmultiplegenomes.RAST.CDS.307

128. CDP-diacylglycerol synthetase (n-C12:0), EC 2.7.7.41
   CTP + 1,2-didodecanoyl-sn-glycerol 3-phosphate → PPi + H+ + CDP-1,2-didodecanoylglycerol  (cytosol_0)
   Genes: Aliivibrio_finisterrensis_MAG_01__testmultiplegenomes.RAST.CDS.815

129. 14-methyl-3-hydroxy-hexa-decanoyl-ACP hydro-lyase, EC 4.2.1.0
   14-methyl-3-hydroxy-hexa-decanoyl-ACP ⇌ H2O + 14-methyl-trans-hexa-dec-2-enoyl-ACP  (cytosol_0)
   Genes: Aliivibrio_finisterrensis_MAG_01__testmultiplegenomes.RAST.CDS.821

130. aldehyde dehydrogenase (aminoacetaldehyde, NAD)
   H2O + NAD + Aminoacetaldehyde → NADH + Glycine + 2 H+  (cytosol_0)
   Genes: Aliivibrio_finisterrensis_MAG_01__testmultiplegenomes.RAST.CDS.264

131. aminopeptidase, EC 3.4.13.18
   H2O + Ala-Leu → L-Alanine + L-Leucine  (cytosol_0)
   Genes: Aliivibrio_finisterrensis_MAG_01__testmultiplegenomes.RAST.CDS.809 or Aliivibrio_finisterrensis_MAG_01__testmultiplegenomes.RAST.CDS.327

132. CTP pyruvate 2 O phosphotransferase, EC 2.7.1.40
   Pyruvate + CTP → Phosphoenolpyruvate + H+ + CDP  (cytosol_0)
   Genes: Aliivibrio_finisterrensis_MAG_01__testmultiplegenomes.RAST.CDS.1363

133. Phosphatidylserine decarboxylase (n-C12:0), EC 4.1.1.65
   2 H+ + phosphatidylserine didodecanoyl → CO2 + phosphatidylethanolamine didodecanoyl  (cytosol_0)
   Genes: Aliivibrio_finisterrensis_MAG_01__testmultiplegenomes.RAST.CDS.99

134. 15-methyl-3-hydroxy-hexa-decanoyl-ACP hydro-lyase, EC 4.2.1.0
   15-methyl-3-hydroxy-hexa-decanoyl-ACP ⇌ H2O + 15-methyl-trans-hexa-dec-2-enoyl-ACP  (cytosol_0)
   Genes: Aliivibrio_finisterrensis_MAG_01__testmultiplegenomes.RAST.CDS.821

135. FACOAL170(anteiso), EC 6.2.1.3
   ATP + CoA + fa12 → PPi + AMP + fa12coa  (cytosol_0)
   Genes: Aliivibrio_finisterrensis_MAG_01__testmultiplegenomes.RAST.CDS.1361 or Aliivibrio_finisterrensis_MAG_01__testmultiplegenomes.RAST.CDS.644 or Aliivibrio_finisterrensis_MAG_01__testmultiplegenomes.RAST.CDS.1369 or Aliivibrio_finisterrensis_MAG_01__testmultiplegenomes.RAST.CDS.1524

136. Protein biosynthesis
   → Protein biosynthesis  (cytosol_0)
   Genes: (Aliivibrio_finisterrensis_MAG_01__testmultiplegenomes.RAST.CDS.1436 and Aliivibrio_finisterrensis_MAG_01__testmultiplegenomes.RAST.CDS.321 and Aliivibrio_finisterrensis_MAG_01__testmultiplegenomes.RAST.CDS.1258 and Aliivibrio_finisterrensis_MAG_01__testmultiplegenomes.RAST.CDS.118 and Aliivibrio_finisterrensis_MAG_01__testmultiplegenomes.RAST.CDS.731 and Aliivibrio_finisterrensis_MAG_01__testmultiplegenomes.RAST.CDS.1259 and Aliivibrio_finisterrensis_MAG_01__testmultiplegenomes.RAST.CDS.1408 and Aliivibrio_finisterrensis_MAG_01__testmultiplegenomes.RAST.CDS.1529 and Aliivibrio_finisterrensis_MAG_01__testmultiplegenomes.RAST.CDS.1393 and Aliivibrio_finisterrensis_MAG_01__testmultiplegenomes.RAST.CDS.612 and Aliivibrio_finisterrensis_MAG_01__testmultiplegenomes.RAST.CDS.121 and Aliivibrio_finisterrensis_MAG_01__testmultiplegenomes.RAST.CDS.1187 and Aliivibrio_finisterrensis_MAG_01__testmultiplegenomes.RAST.CDS.1530 and Aliivibrio_finisterrensis_MAG_01__testmultiplegenomes.RAST.CDS.611 and Aliivibrio_finisterrensis_MAG_01__testmultiplegenomes.RAST.CDS.882 and Aliivibrio_finisterrensis_MAG_01__testmultiplegenomes.RAST.CDS.1052 and Aliivibrio_finisterrensis_MAG_01__testmultiplegenomes.RAST.CDS.1421 and Aliivibrio_finisterrensis_MAG_01__testmultiplegenomes.RAST.CDS.569 and Aliivibrio_finisterrensis_MAG_01__testmultiplegenomes.RAST.CDS.883 and Aliivibrio_finisterrensis_MAG_01__testmultiplegenomes.RAST.CDS.810 and Aliivibrio_finisterrensis_MAG_01__testmultiplegenomes.RAST.CDS.1394 and Aliivibrio_finisterrensis_MAG_01__testmultiplegenomes.RAST.CDS.572 and Aliivibrio_finisterrensis_MAG_01__testmultiplegenomes.RAST.CDS.701 and Aliivibrio_finisterrensis_MAG_01__testmultiplegenomes.RAST.CDS.23 and (Aliivibrio_finisterrensis_MAG_01__testmultiplegenomes.RAST.CDS.1125 or Aliivibrio_finisterrensis_MAG_01__testmultiplegenomes.RAST.CDS.1528) and Aliivibrio_finisterrensis_MAG_01__testmultiplegenomes.RAST.CDS.120 and Aliivibrio_finisterrensis_MAG_01__testmultiplegenomes.RAST.CDS.237 and Aliivibrio_finisterrensis_MAG_01__testmultiplegenomes.RAST.CDS.238 and Aliivibrio_finisterrensis_MAG_01__testmultiplegenomes.RAST.CDS.1357 and Aliivibrio_finisterrensis_MAG_01__testmultiplegenomes.RAST.CDS.329 and Aliivibrio_finisterrensis_MAG_01__testmultiplegenomes.RAST.CDS.1381 and Aliivibrio_finisterrensis_MAG_01__testmultiplegenomes.RAST.CDS.1433) or Aliivibrio_finisterrensis_MAG_01__testmultiplegenomes.RAST.CDS.827

137. anteisopentadecanoyl-phosphatidylserine decarboxylase, EC 4.1.1.65
   2 H+ + Dianteisopentadecanoylphosphatidylserine → CO2 + Dianteisopentadecanoylphosphatidylethanolamine  (cytosol_0)
   Genes: Aliivibrio_finisterrensis_MAG_01__testmultiplegenomes.RAST.CDS.99

138. Phosphatidylserine decarboxylase (n-C16:1), EC 4.1.1.65
   2 H+ + phosphatidylserine dihexadec-9-enoyl → CO2 + phosphatidylethanolamine dihexadec-9enoyl  (cytosol_0)
   Genes: Aliivibrio_finisterrensis_MAG_01__testmultiplegenomes.RAST.CDS.99

139. aldehyde dehydrogenase (glyoxylate, NAD)
   H2O + NAD + Glyoxalate ⇌ NADH + 2 H+ + Oxalate  (cytosol_0)
   Genes: Aliivibrio_finisterrensis_MAG_01__testmultiplegenomes.RAST.CDS.264

140. phosphatidylglycerol phosphate phosphatase (n-C14:1), EC 3.1.3.27
   H2O + Phosphatidylglycerophosphate ditetradec-7-enoyl → Phosphate + H+ + Phosphatidylglycerol ditetradec-7-enoyl  (cytosol_0)
   Genes: Aliivibrio_finisterrensis_MAG_01__testmultiplegenomes.RAST.CDS.891

141. D-Mannitol-1-phosphate:NAD+ 5-oxidoreductase, EC 1.1.1.17
   NAD + D-mannitol-1-phosphate ⇌ NADH + H+ + D-fructose-6-phosphate  (cytosol_0)
   Genes: Aliivibrio_finisterrensis_MAG_01__testmultiplegenomes.RAST.CDS.72

142. D glucose 6 phosphate aldose ketose isomerase, EC 5.3.1.9
   D-glucose-6-phosphate ⇌ D-fructose-6-phosphate  (cytosol_0)
   Genes: Aliivibrio_finisterrensis_MAG_01__testmultiplegenomes.RAST.CDS.1377

143. isoheptadecanoyl-Phosphatidylglycerophosphate phosphohydrolase, EC 3.1.3.27
   H2O + Diisoheptadecanoylphosphatidylglycerophosphate → Phosphate + H+ + Diisoheptadecanoylphosphatidylglycerol  (cytosol_0)
   Genes: Aliivibrio_finisterrensis_MAG_01__testmultiplegenomes.RAST.CDS.891

144. CDP-diacylglycerol synthetase (n-C16:1), EC 2.7.7.41
   CTP + 1,2-dihexadec-9-enoyl-sn-glycerol 3-phosphate → PPi + H+ + CDP-1,2-dihexadec-9-enoylglycerol  (cytosol_0)
   Genes: Aliivibrio_finisterrensis_MAG_01__testmultiplegenomes.RAST.CDS.815

145. anteisopentadecanoyl-phosphatidate cytidylyltransferase, EC 2.7.7.41
   CTP + 1,2-dianteisopentadecanoyl-sn-glycerol 3-phosphate → PPi + H+ + CDP-1,2-dianteisopentadecanoylglycerol  (cytosol_0)
   Genes: Aliivibrio_finisterrensis_MAG_01__testmultiplegenomes.RAST.CDS.815

146. N-Acetyl-D-glucosamine(anhydrous)N-Acetylmuramyl-tripeptide amidase
   H2O + N-Acetyl-D-glucosamine(anhydrous)N-Acetylmuramyl-tripeptide ⇌ L-alanine-D-glutamate-meso-2,6-diaminoheptanedioate + N-Acetyl-D-glucosamine(anhydrous)N-Acetylmuramic acid  (cytosol_0)
   Genes: Aliivibrio_finisterrensis_MAG_01__testmultiplegenomes.RAST.CDS.1222 or Aliivibrio_finisterrensis_MAG_01__testmultiplegenomes.RAST.CDS.104

147. anhydrous-N-Acetylmuramyl-tripeptide amidase
   H2O + 1,6-anhydrous-N-Acetylmuramyl-tripeptide ⇌ L-alanine-D-glutamate-meso-2,6-diaminoheptanedioate + 1,6-anhydrous-N-Acetylmuramate  (cytosol_0)
   Genes: Aliivibrio_finisterrensis_MAG_01__testmultiplegenomes.RAST.CDS.1222 or Aliivibrio_finisterrensis_MAG_01__testmultiplegenomes.RAST.CDS.104

148. anhydrous-N-Acetylmuramyl-tetrapeptide amidase
   H2O + 1,6-anhydrous-N-Acetylmuramyl-tetrapeptide ⇌ L-alanine-D-glutamate-meso-2,6-diaminoheptanedioate-D-alanine + 1,6-anhydrous-N-Acetylmuramate  (cytosol_0)
   Genes: Aliivibrio_finisterrensis_MAG_01__testmultiplegenomes.RAST.CDS.1222 or Aliivibrio_finisterrensis_MAG_01__testmultiplegenomes.RAST.CDS.104

149. Lysophospholipase L2 (2-acylglycerophosphoglycerol, n-C14:1), EC 3.1.1.5
   H2O + 2-Acyl-sn-glycero-3-phosphoglycerol tetradec-7-enoyl → H+ + Glycerophosphoglycerol + tetradecenoate  (cytosol_0)
   Genes: Aliivibrio_finisterrensis_MAG_01__testmultiplegenomes.RAST.CDS.1002

150. Adenosine 3 5 bisphosphate 3 phosphohydrolase, EC 3.1.3.7
   H2O + Adenosine 3-5-bisphosphate → Phosphate + AMP  (cytosol_0)
   Genes: Aliivibrio_finisterrensis_MAG_01__testmultiplegenomes.RAST.CDS.670

151. isopentadecanoyl-phosphatidylserine decarboxylase, EC 4.1.1.65
   2 H+ + Diisopentadecanoylphosphatidylserine → CO2 + Diisopentadecanoylphosphatidylethanolamine  (cytosol_0)
   Genes: Aliivibrio_finisterrensis_MAG_01__testmultiplegenomes.RAST.CDS.99

152. Arbutin 6-phosphate glucohydrolase, EC 3.2.1.86
   H2O + Arbutin-6P ⇌ D-glucose-6-phosphate + Quinol  (cytosol_0)
   Genes: Aliivibrio_finisterrensis_MAG_01__testmultiplegenomes.RAST.CDS.629

153. anteisopentadecanoyl-Phosphatidylglycerophosphate phosphohydrolase, EC 3.1.3.27
   H2O + Dianteisopentadecanoylphosphatidylglycerophosphate → Phosphate + H+ + Dianteisopentadecanoylphosphatidylglycerol  (cytosol_0)
   Genes: Aliivibrio_finisterrensis_MAG_01__testmultiplegenomes.RAST.CDS.891

154. 6 phospho beta glucosidase
   H2O + Salicin-6P → D-glucose-6-phosphate + Saligenin  (cytosol_0)
   Genes: Aliivibrio_finisterrensis_MAG_01__testmultiplegenomes.RAST.CDS.629

155. anteisoheptadecanoyl-phosphatidate cytidylyltransferase, EC 2.7.7.41
   CTP + 1,2-dianteisoheptadecanoyl-sn-glycerol 3-phosphate → PPi + H+ + CDP-1,2-dianteisoheptadecanoylglycerol  (cytosol_0)
   Genes: Aliivibrio_finisterrensis_MAG_01__testmultiplegenomes.RAST.CDS.815

156. 3-hydroxyacyl-[acyl-carrier-protein] dehydratase (n-C18:0), EC 4.2.1.61
   R-3-Hydroxyoctadecanoyl-acyl-carrierprotein- ⇌ H2O + trans-octadec-2-enoyl-[acyl-carrier protein]  (cytosol_0)
   Genes: Aliivibrio_finisterrensis_MAG_01__testmultiplegenomes.RAST.CDS.821

157. anteisoheptadecanoyl-Phosphatidylglycerophosphate phosphohydrolase, EC 3.1.3.27
   H2O + Dianteisoheptadecanoylphosphatidylglycerophosphate → Phosphate + H+ + Dianteisoheptadecanoylphosphatidylglycerol  (cytosol_0)
   Genes: Aliivibrio_finisterrensis_MAG_01__testmultiplegenomes.RAST.CDS.891

158. Phosphatidylserine decarboxylase (n-C16:0), EC 4.1.1.65
   2 H+ + phosphatidylserine dihexadecanoyl → CO2 + phosphatidylethanolamine dihexadecanoyl  (cytosol_0)
   Genes: Aliivibrio_finisterrensis_MAG_01__testmultiplegenomes.RAST.CDS.99

159. apolipoprotein N-acyltransferase (phosphatidylethanolamine, periplasm)
   applipoprotein + phosphatidylethanolamine dihexadecanoyl ⇌ H+ + Lipoprotein + 2-Acyl-sn-glycero-3-phosphoethanolamine (n-C16:0)  (cytosol_0)
   Genes: Aliivibrio_finisterrensis_MAG_01__testmultiplegenomes.RAST.CDS.733

160. apolipoprotein N-acyltransferase (phosphatidylglycerol, periplasm)
   applipoprotein + Phosphatidylglycerol dihexadecanoyl ⇌ H+ + Lipoprotein + 2-Acyl-sn-glycero-3-phosphoglycerol hexadecanoyl  (cytosol_0)
   Genes: Aliivibrio_finisterrensis_MAG_01__testmultiplegenomes.RAST.CDS.733

161. 10-methyl-3-hydroxy-dodecanoyl-ACP hydro-lyase, EC 4.2.1.0
   10-methyl-3-hydroxy-dodecanoyl-ACP ⇌ H2O + 10-methyl-trans-dodec-2-enoyl-ACP  (cytosol_0)
   Genes: Aliivibrio_finisterrensis_MAG_01__testmultiplegenomes.RAST.CDS.821

162. phosphatidylglycerol phosphate phosphatase (n-C14:0), EC 3.1.3.27
   H2O + Phosphatidylglycerophosphate ditetradecanoyl → Phosphate + H+ + Phosphatidylglycerol ditetradecanoyl  (cytosol_0)
   Genes: Aliivibrio_finisterrensis_MAG_01__testmultiplegenomes.RAST.CDS.891

163. 3-Oxooctodecanoyl-ACP:malonyl-[acyl-carrier-protein] C-acyltransferase (decarboxylating), EC 2.3.1.0
   hexadecanoyl-acp + Malonyl-acyl-carrierprotein- → CO2 + ACP + 3-Oxooctodecanoyl-ACP  (cytosol_0)
   Genes: Aliivibrio_finisterrensis_MAG_01__testmultiplegenomes.RAST.CDS.1588

164. rxn04132
   H2O + 5-Hydroxyisourate → CO2 + H+ + (R)-Allantoin  (cytosol_0)
   Genes: unknown gene

165. nitric oxide, NAD(P)H2:oxygen oxidoreductase, EC 1.14.12.17
   NADH + 2 O2 + 2 NO → NAD + H+ + 2 Nitrate  (cytosol_0)
   Genes: Aliivibrio_finisterrensis_MAG_01__testmultiplegenomes.RAST.CDS.114

166. Lysophospholipase L2 (2-acylglycerophosphoethanolamine, n-C14:1), EC 3.1.1.5
   H2O + 2-Acyl-sn-glycero-3-phosphoethanolamine tetradec-7-enoyl → H+ + Glycerophosphoethanolamine + tetradecenoate  (cytosol_0)
   Genes: Aliivibrio_finisterrensis_MAG_01__testmultiplegenomes.RAST.CDS.1002

167. isotetradecanoyl-phosphatidylserine decarboxylase, EC 4.1.1.65
   2 H+ + Diisotetradecanoylphosphatidylserine → CO2 + Diisotetradecanoylphosphatidylethanolamine  (cytosol_0)
   Genes: Aliivibrio_finisterrensis_MAG_01__testmultiplegenomes.RAST.CDS.99

168. FACOAL140(ISO), EC 6.2.1.3
   ATP + CoA + fa1 → PPi + AMP + fa1coa  (cytosol_0)
   Genes: Aliivibrio_finisterrensis_MAG_01__testmultiplegenomes.RAST.CDS.1524 or Aliivibrio_finisterrensis_MAG_01__testmultiplegenomes.RAST.CDS.644 or Aliivibrio_finisterrensis_MAG_01__testmultiplegenomes.RAST.CDS.1369 or Aliivibrio_finisterrensis_MAG_01__testmultiplegenomes.RAST.CDS.1361

169. phosphatidylglycerol phosphate phosphatase (n-C14:0), EC 3.1.3.27
   H2O + Phosphatidylglycerophosphate didodecanoyl → Phosphate + H+ + Phosphatidylglycerol didodecanoyl  (cytosol_0)
   Genes: Aliivibrio_finisterrensis_MAG_01__testmultiplegenomes.RAST.CDS.891

170. trans-Octodec-2-enoyl-ACP hydro-lyase, EC 4.2.1.0
   3-Hydroxyoctodecanoyl-ACP ⇌ H2O + trans-Octodec-2-enoyl-ACP  (cytosol_0)
   Genes: Aliivibrio_finisterrensis_MAG_01__testmultiplegenomes.RAST.CDS.821

171. isotetradecanoyl-Phosphatidylglycerophosphate phosphohydrolase, EC 3.1.3.27
   H2O + Diisotetradecanoylphosphatidylglycerophosphate → Phosphate + H+ + Diisotetradecanoylphosphatidylglycerol  (cytosol_0)
   Genes: Aliivibrio_finisterrensis_MAG_01__testmultiplegenomes.RAST.CDS.891

172. CDP-diacylglycerol synthetase (n-C16:0), EC 2.7.7.41
   CTP + 1,2-dihexadecanoyl-sn-glycerol 3-phosphate → PPi + H+ + CDP-1,2-dihexadecanoylglycerol  (cytosol_0)
   Genes: Aliivibrio_finisterrensis_MAG_01__testmultiplegenomes.RAST.CDS.815

173. nitric oxide, NADPH2:oxygen oxidoreductase, EC 1.14.12.17
   NADPH + 2 O2 + 2 NO → NADP + H+ + 2 Nitrate  (cytosol_0)
   Genes: Aliivibrio_finisterrensis_MAG_01__testmultiplegenomes.RAST.CDS.114

174. PPTT, EC 2.5.1.-, 2.5.1.33
   Isopentenyldiphosphate + pendp → PPi + H+ + all-trans-Hexaprenyl diphosphate  (cytosol_0)
   Genes: Aliivibrio_finisterrensis_MAG_01__testmultiplegenomes.RAST.CDS.610

175. trans-hexaprenyltranstransferase, EC 2.5.1.-, 2.5.1.30
   Isopentenyldiphosphate + all-trans-Hexaprenyl diphosphate → PPi + H+ + all-trans-Heptaprenyl diphosphate  (cytosol_0)
   Genes: Aliivibrio_finisterrensis_MAG_01__testmultiplegenomes.RAST.CDS.610

176. FACOAL170(ISO), EC 6.2.1.3
   ATP + CoA + fa11 → PPi + AMP + fa11coa  (cytosol_0)
   Genes: Aliivibrio_finisterrensis_MAG_01__testmultiplegenomes.RAST.CDS.1524 or Aliivibrio_finisterrensis_MAG_01__testmultiplegenomes.RAST.CDS.1369 or Aliivibrio_finisterrensis_MAG_01__testmultiplegenomes.RAST.CDS.644 or Aliivibrio_finisterrensis_MAG_01__testmultiplegenomes.RAST.CDS.1361

177. anteisoheptadecanoyl-phosphatidylserine decarboxylase, EC 4.1.1.65
   2 H+ + Dianteisoheptadecanoylphosphatidylserine → CO2 + Dianteisoheptadecanoylphosphatidylethanolamine  (cytosol_0)
   Genes: Aliivibrio_finisterrensis_MAG_01__testmultiplegenomes.RAST.CDS.99

178. 4-methyl-3-hydroxy-hexanoyl-ACP hydro-lyase, EC 4.2.1.0
   4-methyl-3-hydroxy-hexanoyl-ACP ⇌ H2O + 4-methyl-trans-hex-2-enoyl-ACP  (cytosol_0)
   Genes: Aliivibrio_finisterrensis_MAG_01__testmultiplegenomes.RAST.CDS.821

179. FACOAL150(ISO), EC 6.2.1.3
   ATP + CoA + fa3 → PPi + AMP + fa3coa  (cytosol_0)
   Genes: Aliivibrio_finisterrensis_MAG_01__testmultiplegenomes.RAST.CDS.1361 or Aliivibrio_finisterrensis_MAG_01__testmultiplegenomes.RAST.CDS.1524 or Aliivibrio_finisterrensis_MAG_01__testmultiplegenomes.RAST.CDS.1369 or Aliivibrio_finisterrensis_MAG_01__testmultiplegenomes.RAST.CDS.644

180. isopentadecanoyl-phosphatidate cytidylyltransferase, EC 2.7.7.41
   CTP + 1,2-diisopentadecanoyl-sn-glycerol 3-phosphate → PPi + H+ + CDP-1,2-diisopentadecanoylglycerol  (cytosol_0)
   Genes: Aliivibrio_finisterrensis_MAG_01__testmultiplegenomes.RAST.CDS.815

181. Phosphatidylserine decarboxylase (n-C14:1), EC 4.1.1.65
   2 H+ + phosphatidylserine ditetradec-7-enoyl → CO2 + phosphatidylethanolamine ditetradec-7-enoyl  (cytosol_0)
   Genes: Aliivibrio_finisterrensis_MAG_01__testmultiplegenomes.RAST.CDS.99

182. Lysophospholipase L2 (2-acylglycerophosphotidate, n-C14:1), EC 3.1.1.5
   H2O + 2-tetradec-7-enoyl-sn-glycerol 3-phosphate → 2 H+ + Glycerol-3-phosphate + tetradecenoate  (cytosol_0)
   Genes: Aliivibrio_finisterrensis_MAG_01__testmultiplegenomes.RAST.CDS.1002

183. murein D,D-endopeptidase (murein4px4px4p) (periplasm)
   H2O + three disacharide linked murein units (tetrapeptide crosslinked tetrapeptide (A2pm->D-ala) & tetrapeptide corsslinked tetrapeptide (A2pm->D-ala)) (middle of chain) ⇌ three disacharide linked murein units (tetrapeptide crosslinked tetrapeptide (A2pm->D-ala), one uncrosslinked tetrapaptide) (middle of chain)  (cytosol_0)
   Genes: Aliivibrio_finisterrensis_MAG_01__testmultiplegenomes.RAST.CDS.563 or Aliivibrio_finisterrensis_MAG_01__testmultiplegenomes.RAST.CDS.307

184. nucleoside-triphosphatase (XTP), EC 3.6.1.-, 3.6.1.15
   H2O + XTP → Phosphate + H+ + XDP  (cytosol_0)
   Genes: Aliivibrio_finisterrensis_MAG_01__testmultiplegenomes.RAST.CDS.580

185. Gp4G hydrolase
   H2O + GppppG ⇌ 2 GDP  (cytosol_0)
   Genes: Aliivibrio_finisterrensis_MAG_01__testmultiplegenomes.RAST.CDS.1326

186. 6 phospho beta D glucosyl 1 4 D glucose 6 phosphoglucohydrolase, EC 3.2.1.86
   H2O + cellobiose 6-phoshate → D-Glucose + D-glucose-6-phosphate  (cytosol_0)
   Genes: Aliivibrio_finisterrensis_MAG_01__testmultiplegenomes.RAST.CDS.629

187. Phosphatidylserine decarboxylase (n-C18:1), EC 4.1.1.65
   2 H+ + phosphatidylserine dioctadec-11-enoyl → CO2 + phosphatidylethanolamine dioctadec-11-enoyl  (cytosol_0)
   Genes: Aliivibrio_finisterrensis_MAG_01__testmultiplegenomes.RAST.CDS.99

188. rxn04133
   H2O + 5-Hydroxyisourate → CO2 + H+ + Allantoin  (cytosol_0)
   Genes: unknown gene

189. isoheptadecanoyl-phosphatidylserine decarboxylase, EC 4.1.1.65
   2 H+ + Diisoheptadecanoylphosphatidylserine → CO2 + Diisoheptadecanoylphosphatidylethanolamine  (cytosol_0)
   Genes: Aliivibrio_finisterrensis_MAG_01__testmultiplegenomes.RAST.CDS.99

190. 3-hydroxyacyl-[acyl-carrier-protein] dehydratase (n-C14:1), EC 4.2.1.61
   (R)-3-hydroxy-cis-myristol-7-eoyl-[acyl-carrier protein] ⇌ H2O + trans-3-cis-7-myristoleoyl-[acyl-carrier protein]  (cytosol_0)
   Genes: Aliivibrio_finisterrensis_MAG_01__testmultiplegenomes.RAST.CDS.821

191. phosphatidylglycerol phosphate phosphatase (n-C16:0), EC 3.1.3.27
   H2O + Phosphatidylglycerophosphate dihexadecanoyl → Phosphate + H+ + Phosphatidylglycerol dihexadecanoyl  (cytosol_0)
   Genes: Aliivibrio_finisterrensis_MAG_01__testmultiplegenomes.RAST.CDS.891

192. hydrogen peroxide reductase (thioredoxin), EC 1.11.1.-
   H2O2 + trdrd → 2 H2O + trdox  (cytosol_0)
   Genes: Aliivibrio_finisterrensis_MAG_01__testmultiplegenomes.RAST.CDS.1579

193. phosphatidylglycerol phosphate phosphatase (n-C18:1), EC 3.1.3.27
   H2O + Phosphatidylglycerophosphate dioctadec-11-enoyl → Phosphate + H+ + Phosphatidylglycerol dioctadec-11-enoyl  (cytosol_0)
   Genes: Aliivibrio_finisterrensis_MAG_01__testmultiplegenomes.RAST.CDS.891

194. isopentadecanoyl-Phosphatidylglycerophosphate phosphohydrolase, EC 3.1.3.27
   H2O + Diisopentadecanoylphosphatidylglycerophosphate → Phosphate + H+ + Diisopentadecanoylphosphatidylglycerol  (cytosol_0)
   Genes: Aliivibrio_finisterrensis_MAG_01__testmultiplegenomes.RAST.CDS.891

195. 4-amino-2-methyl-5-phosphomethylpyrimidine synthetase
   H2O + NAD + AIR ⇌ NADH + 2 Formate + 4 H+ + 4-Amino-5-phosphomethyl-2-methylpyrimidine  (cytosol_0)
   Genes: Aliivibrio_finisterrensis_MAG_01__testmultiplegenomes.RAST.CDS.255

196. isoheptadecanoyl-phosphatidate cytidylyltransferase, EC 2.7.7.41
   CTP + 1,2-diisoheptadecanoyl-sn-glycerol 3-phosphate → PPi + H+ + CDP-1,2-diisoheptadecanoylglycerol  (cytosol_0)
   Genes: Aliivibrio_finisterrensis_MAG_01__testmultiplegenomes.RAST.CDS.815

197. Nucleoside triphosphate pyrophosphorylase (dttp), EC 3.6.1.-
   H2O + TTP → PPi + 2 H+ + dTMP  (cytosol_0)
   Genes: Aliivibrio_finisterrensis_MAG_01__testmultiplegenomes.RAST.CDS.190

198. (S)-2-Aceto-2-hydroxybutanoate pyruvate-lyase (carboxylating), EC 2.2.1.6
   2-Oxobutyrate + 2-Hydroxyethyl-ThPP ⇌ TPP + 2-Aceto-2-hydroxybutanoate  (cytosol_0)
   Genes: Aliivibrio_finisterrensis_MAG_01__testmultiplegenomes.RAST.CDS.1368 and Aliivibrio_finisterrensis_MAG_01__testmultiplegenomes.RAST.CDS.1367

199. 4-(phosphonooxy)threonine:NAD oxidoreductase, EC 1.1.1.262
   NAD + 4-(Phosphonooxy)-threonine → NADH + CO2 + 3-Amino-2-oxopropyl phosphate  (cytosol_0)
   Genes: Aliivibrio_finisterrensis_MAG_01__testmultiplegenomes.RAST.CDS.1328

200. rxn42230_c0, EC 2.5.1.17
   2 ATP + Reduced-Flavoproteins + 2 Cbi(II) ⇌ 3 H+ + 2 Triphosphate + 2 Adenosyl cobinamide + Oxidized-Flavoproteins  (cytosol_0)
   Genes: Aliivibrio_finisterrensis_MAG_01__testmultiplegenomes.RAST.CDS.1584

201. Triphosphate phosphohydrolase, EC 3.6.1.1, 3.6.1.25
   H2O + Triphosphate → Phosphate + PPi + 2 H+  (cytosol_0)
   Genes: Aliivibrio_finisterrensis_MAG_01__testmultiplegenomes.RAST.CDS.1064

202. adenylate kinase (Inorganic triphosphate)
   AMP + Triphosphate ⇌ ADP + PPi  (cytosol_0)
   Genes: Aliivibrio_finisterrensis_MAG_01__testmultiplegenomes.RAST.CDS.452

203. RXN-13329
   NH3 + Glyoxalate → H2O + Iminoglycine  (cytosol_0)
   Genes: unknown gene

204. enterobactin Fe(III) binding (spontaneous)
   Enterobactin + fe3 → Fe-enterochlin  (extracellular_0)
   Genes: unknown gene

205. LPS heptose kinase I (LPS core synthesis)
   heptosyl-heptosyl-kdo2-lipidA + ATP → ADP + 4 H+ + phospho-heptosyl-heptosyl-kdo2-lipidA  (cytosol_0)
   Genes: unknown gene

206. heptosyltransferase III (LPS core synthesis)
   ADP-L-glycero-D-manno-heptose + phospho-heptosyl-heptosyl-kdo2-lipidA → heptosyl-phospho-heptosyl-heptosyl-kdo2-lipidA + ADP  (cytosol_0)
   Genes: unknown gene

207. LPS heptose kinase II (LPS core synthesis)
   heptosyl-phospho-heptosyl-heptosyl-kdo2-lipidA + ATP → ADP + H+ + phospho-heptosyl-phospho-heptosyl-heptosyl-kdo2-lipidA  (cytosol_0)
   Genes: unknown gene

208. 3-deoxy-D-manno-octulosonic acid transferase III (LPS core biosynthesis)
   CMP-KDO + phospho-heptosyl-phospho-heptosyl-heptosyl-kdo2-lipidA → kdo-phospho-heptosyl-phospho-heptosyl-heptosyl-kdo2-lipidA + H+ + CMP  (cytosol_0)
   Genes: unknown gene

209. rhamnosyltransferase I (LPS core biosynthesis)
   kdo-phospho-heptosyl-phospho-heptosyl-heptosyl-kdo2-lipidA + dTDP-rhamnose + 4 H+ → inner core oligosaccharide lipid A + dTDP  (cytosol_0)
   Genes: unknown gene

210. glucosyltransferase I (LPS core synthesis)
   inner core oligosaccharide lipid A + UDP-glucose → UDP + glucosyl-inner core oligosaccharide lipid A + 4 H+  (cytosol_0)
   Genes: unknown gene

211. galactosyltransferase I (LPS core synthesis)
   UDP-glucose + glucosyl-inner core oligosaccharide lipid A → galactosyl-glucosyl-inner core oligosaccharide lipid A + UDP  (cytosol_0)
   Genes: unknown gene

212. glucosyltransferase II (LPS core synthesis)
   galactosyl-glucosyl-inner core oligosaccharide lipid A + UDP-glucose → glucosyl-galactosyl-glucosyl-inner core oligosaccharide lipid A + UDP  (cytosol_0)
   Genes: unknown gene

213. glucosyltransferase III (LPS core synthesis)
   UDP-glucose + glucosyl-galactosyl-glucosyl-inner core oligosaccharide lipid A → glucosyl-glucosyl-galactosyl-glucosyl-inner core oligosaccharide lipid A + UDP  (cytosol_0)
   Genes: unknown gene

214. heptosyltransferase IV (LPS core synthesis)
   ADP-L-glycero-D-manno-heptose + glucosyl-glucosyl-galactosyl-glucosyl-inner core oligosaccharide lipid A → core oligosaccharide lipid A + ADP  (cytosol_0)
   Genes: unknown gene

215. UDP-N-acetyl-D-glucosamine pyrophosphohydrolase (periplasm), EC 3.6.1.45
   2 H+ + UMP + N-Acetyl-D-glucosamine1-phosphate → UDP-N-acetylglucosamine + H2O  (cytosol_0)
   Genes: unknown gene

216. 2C methyl D erythritol 2 4 cyclodiphosphate dehydratase
   H+ + NADH + 2-C-methyl-D-erythritol2-4-cyclodiphosphate → 1-Hydroxy-2-methyl-2-butenyl 4-diphosphate + H2O + NAD  (cytosol_0)
   Genes: unknown gene

217. biotin-carboxyl-carrier-protein:carbon-dioxide ligase (ADP-forming), EC 6.3.4.14
   ATP + H2CO3 + Holo-[carboxylase] → ADP + Phosphate + H+ + Carboxybiotin-carboxyl-carrier protein  (cytosol_0)
   Genes: Aliivibrio_finisterrensis_MAG_01__testmultiplegenomes.RAST.CDS.759 and Aliivibrio_finisterrensis_MAG_01__testmultiplegenomes.RAST.CDS.760

218. Acetyl-CoA:carbon-dioxide ligase (ADP-forming), EC 6.4.1.2
   Acetyl-CoA + Carboxybiotin-carboxyl-carrier protein → Malonyl-CoA + Holo-[carboxylase]  (cytosol_0)
   Genes: Aliivibrio_finisterrensis_MAG_01__testmultiplegenomes.RAST.CDS.826

219. reduced riboflavin NAD plus oxidoreductase, EC 1.5.1.30, 1.5.1.41
   NADH + 2 H+ + Riboflavin ⇌ NAD + Reduced riboflavin  (cytosol_0)
   Genes: Aliivibrio_finisterrensis_MAG_01__testmultiplegenomes.RAST.CDS.149

220. reduced-riboflavin:NADP+ oxidoreductase, EC 1.5.1.30, 1.5.1.41
   NADP + Reduced riboflavin ⇌ NADPH + 2 H+ + Riboflavin  (cytosol_0)
   Genes: Aliivibrio_finisterrensis_MAG_01__testmultiplegenomes.RAST.CDS.149